Organism: Chryseolinea soli KIS68-18, genome GCF_003589925.1 (Bacteroidota); 11 of 18 orthologous groups of one pathway present.

- GlpA, Glycerol-3-phosphate dehydrogenase (COG0578; EC 1.1.5.3): D4L85_RS26115 (WP_119757066.1, 547 aa)
- GpsA, Glycerol-3-phosphate dehydrogenase (COG0240; EC 1.1.1.94): D4L85_RS29855 (WP_119757787.1, 355 aa)
- Idi, Isopentenyldiphosphate isomerase (COG1443; EC 5.3.3.2): D4L85_RS20245 (WP_228450955.1, 171 aa)
- LldD, Isopentenyl-diphosphate delta-isomerase (COG1304; EC 5.3.3.2): D4L85_RS14435 (WP_228450898.1, 414 aa), D4L85_RS15805 (WP_119755200.1, 394 aa)
- Dxr, 1-deoxy-D-xylulose 5-phosphate reductoisomerase (COG0743; EC 1.1.1.267): D4L85_RS17930 (WP_119755589.1, 389 aa)
- IspA, Geranylgeranyl pyrophosphate synthase (COG0142; EC 2.5.1.10): D4L85_RS01670 (WP_119752689.1, 324 aa), D4L85_RS09395 (WP_119754083.1, 325 aa)
- IspD, 2-C-methyl-D-erythritol 4-phosphate cytidylyltransferase (COG1211; EC 2.7.7.60): D4L85_RS01265 (WP_119752614.1, 226 aa)
- IspE, 4-diphosphocytidyl-2-C-methyl-D-erythritol 2-phosphate synthase (COG1947; EC 2.7.1.148): D4L85_RS12895 (WP_119758765.1, 269 aa)
- IspF, 2-C-methyl-D-erythritol 2,4-cyclodiphosphate synthase (COG0245; EC 4.6.1.12): D4L85_RS09730 (WP_119754135.1, 160 aa)
- IspG, 4-hydroxy-3-methylbut-2-enyl diphosphate synthase IspG/GcpE (COG0821; EC 1.17.7.1;EC 1.17.7.3): D4L85_RS16775 (WP_228450926.1, 657 aa)
- IspH, 4-Hydroxy-3-methylbut-2-enyl diphosphate reductase IspH (COG0761; EC 1.17.7.4): D4L85_RS08025 (WP_119753841.1, 407 aa)
Not found in this genome: DAK1 (COG2376), GldA (COG0371), PksG (COG3425), HMG1 (COG1257), ERG12 (COG1577), ERG8 (COG3890), MVD1 (COG3407)

Pathway or system: Isoprenoid biosynthesis.
